EMBL GEMs Fibrobacter intestinalis ATCC 43854: Citric Acid Cycle
Organism: Fibrobacter intestinalis ATCC 43854
5 reactions and 5 genes.
The model file names no subsystems; reactions are grouped by the subsystem or pathway that their identifiers have in BiGG, VMH, KEGG or MetaCyc, so a group may be only a fragment of its pathway.

reaction | equation | compartment | EC | gene rule | PMID
Fumarase | Fumarate + H2O <=> L-Malate | cytosol | 4.2.1.2 | WP_078776525.1 | -
Malate dehydrogenase | L-Malate + NAD+ <=> H+ + NADH + Oxaloacetate | cytosol | 1.1.1.37 | WP_073306041.1 | -
Citrate synthase | Acetyl-CoA + H2O + Oxaloacetate => Citrate + CoA + H+ | cytosol | 2.3.3.3 | WP_078776904.1 | -
Aconitase | Citrate <=> Isocitrate | cytosol | 4.2.1.3 | WP_078777351.1 | -
Isocitrate dehydrogenase (NADP) | Isocitrate + NADP+ <=> 2-Oxoglutarate + CO2 + NADPH | cytosol | 1.1.1.42 | WP_078775708.1 | -